A KEGG organism pathway
Organism: Xanthomonas phaseoli (Prokaryotes > Bacteria > other Gammaproteobacteria > Xanthomonas)
Projected from a reference pathway through KEGG orthologs, so not all of it need apply to this organism.

[Reaction sequence 1]
1) Hydroxyproline <=> cis-4-Hydroxy-D-proline (R03296, EC 5.1.1.8). Catalysed by 4-hydroxyproline epimerase: XppCFBP6546P_19660 (XppCFBP6546_19660).
2) cis-4-Hydroxy-D-proline => 1-Pyrroline-4-hydroxy-2-carboxylate. cis-4-Hydroxy-D-proline + Acceptor <=> 1-Pyrroline-4-hydroxy-2-carboxylate + Reduced acceptor (R11428, EC 1.5.99.-). Catalysed by D-hydroxyproline dehydrogenase subunit beta: XppCFBP6546P_19665 (XppCFBP6546_19665); D-hydroxyproline dehydrogenase subunit alpha: XppCFBP6546P_19675 (XppCFBP6546_19675); D-hydroxyproline dehydrogenase subunit gamma: XppCFBP6546P_19670 (XppCFBP6546_19670).
3) 1-Pyrroline-4-hydroxy-2-carboxylate => 2,5-Dioxopentanoate. 1-Pyrroline-4-hydroxy-2-carboxylate + H2O <=> 2,5-Dioxopentanoate + Ammonia (R02280, EC 3.5.4.22). Catalysed by 1-pyrroline-4-hydroxy-2-carboxylate deaminase: XppCFBP6546P_19680 (XppCFBP6546_19680).
4) 2,5-Dioxopentanoate => 2-Oxoglutarate. 2,5-Dioxopentanoate + NADP+ + H2O <=> 2-Oxoglutarate + NADPH + H+ (R00264, EC 1.2.1.26). Catalysed by 2,5-dioxopentanoate dehydrogenase: XppCFBP6546P_19685 (XppCFBP6546_19685).

[Further reactions]
L-Alanine <=> D-Alanine (R00401, EC 5.1.1.1). Catalysed by alanine racemase: alr (XppCFBP6546_15875).
D-Alanine => D-Alanyl-D-alanine. ATP + 2 D-Alanine <=> ADP + Orthophosphate + D-Alanyl-D-alanine (R01150, EC 6.3.2.4). Catalysed by D-alanine-D-alanine ligase: XppCFBP6546P_07530 (XppCFBP6546_07530), ddlA (XppCFBP6546_10710).
D-Phenylalanine => Phenylpyruvate. D-Phenylalanine + H2O + Quinone <=> Phenylpyruvate + Ammonia + Hydroquinone (R01374, EC 1.4.5.1). Catalysed by D-amino-acid dehydrogenase: XppCFBP6546P_15870 (XppCFBP6546_15870), XppCFBP6546P_22125 (XppCFBP6546_22125).
LL-2,6-Diaminoheptanedioate <=> meso-2,6-Diaminoheptanedioate (R02735, EC 5.1.1.7). Catalysed by diaminopimelate epimerase: XppCFBP6546P_08460 (XppCFBP6546_08460).
meso-2,6-Diaminoheptanedioate => L-Lysine. meso-2,6-Diaminoheptanedioate <=> L-Lysine + CO2 (R00451, EC 4.1.1.20). Catalysed by bifunctional diaminopimelate decarboxylase / aspartate kinase: XppCFBP6546P_21355 (XppCFBP6546_21355).

[Compounds on the reference map, across all species]
Pyruvate; L-Glutamate; 2-Oxoglutarate; Oxaloacetate; Glycine; L-Alanine; L-Lysine; L-Aspartate; L-Arginine; L-Glutamine; L-Serine; L-Methionine; L-Ornithine; L-Phenylalanine; Acetaldehyde; L-Cysteine; D-Alanine; Putrescine; L-Histidine; L-Proline; Phenylpyruvate; L-Threonine; D-Glutamate; D-Aspartate; 5-Aminopentanoate; 2,5-Dioxopentanoate; D-Ornithine; N-Acetyl-L-glutamate; LL-2,6-Diaminoheptanedioate; meso-2,6-Diaminoheptanedioate; UDP-N-acetylmuramoyl-L-alanyl-D-glutamate; D-Lysine; D-Serine; D-Proline; D-Arginine; D-Cysteine; D-Glutamine; D-Threonine; D-Methionine; D-Alanyl-D-alanine; 5-Amino-2-oxopentanoic acid; Hydroxyproline; 4-Methylthio-2-oxobutanoic acid; Bacitracin; Cadaverine; D-Lombricine; 5-Oxo-D-proline; D-Phenylalanine; N-Phospho-D-lombricine; 6-Amino-2-oxohexanoate; 2-Amino-4-oxopentanoic acid; cis-4-Hydroxy-D-proline; 1-Pyrroline-2-carboxylate; 5-Guanidino-2-oxopentanoate; 5-D-Glutamyl-D-glutamyl-peptide; (2R,4S)-2,4-Diaminopentanoate; O-D-Alanyl-poly(ribitol phosphate); 1-Pyrroline-4-hydroxy-2-carboxylate; D-Alanyl-alanyl-poly(glycerolphosphate); (2R,5S)-2,5-Diaminohexanoate; N-Acetyl-D-phenylalanine; 2-Amino-5-oxohexanoate; Linatine; 2-Oxo-4-hydroxy-5-aminovalerate; Pyrrole-2-carboxylate; D-Histidine; Staphylopine; (2S)-2-Amino-4-{[(1R)-1-carboxy-2-(1H-imidazol-4-yl)ethyl]amino}butanoate; N-Acetyl-D-glutamate

The pathway described above: D-Amino acid metabolism - Xanthomonas phaseoli
KEGG pathway xph00470
Class: Metabolism > Metabolism of other amino acids

[Modules complete in this genome]
Hydroxyproline degradation, trans-4-hydroxy-L-proline => 2-oxoglutarate (M00948)

[Related pathways]
Glycolysis / Gluconeogenesis; Citrate cycle (TCA cycle); Alanine, aspartate and glutamate metabolism; Glycine, serine and threonine metabolism; Cysteine and methionine metabolism; Lysine biosynthesis; Lysine degradation; Arginine and proline metabolism; Histidine metabolism; Phenylalanine metabolism; Peptidoglycan biosynthesis; Pyruvate metabolism
